A KEGG organism pathway
Organism: Stakelama tenebrarum (Prokaryotes > Bacteria > Alphaproteobacteria > Stakelama)
The steps and any description are KEGG's general ones. This genome's genes are matched to them by orthology.

Reaction sequence 1 (genes listed for only part of it):
(1) Sulfur-carrier protein => Adenylyl-[sulfur-carrier protein]. Reaction R07459. No gene is listed for this step.
(2) Adenylyl-[sulfur-carrier protein] => Thiocarboxy-[sulfur-carrier protein]. Reaction R07461. No gene is listed for this step.
(3) New starting compound: L-Tyrosine => Iminoglycine. Reaction R10246. No gene is listed for this step.
(4) 1-Deoxy-D-xylulose 5-phosphate + Iminoglycine + Thiocarboxy-[sulfur-carrier protein] => 2-[(2R,5Z)-2-Carboxy-4-methylthiazol-5(2H)-ylidene]ethyl phosphate. 1-Deoxy-D-xylulose 5-phosphate + Iminoglycine + Thiocarboxy-[sulfur-carrier protein] <=> 2-[(2R,5Z)-2-Carboxy-4-methylthiazol-5(2H)-ylidene]ethyl phosphate + Sulfur-carrier protein + 2 H2O (R10247, EC 2.8.1.10). Catalysed by thiazole synthase: thiS (G5C33_16460).
(5) 2-[(2R,5Z)-2-Carboxy-4-methylthiazol-5(2H)-ylidene]ethyl phosphate => 2-(2-Carboxy-4-methylthiazol-5-yl)ethyl phosphate. Reaction R09977. No gene is listed for this step.
(6) New starting compound: Aminoimidazole ribotide => 4-Amino-2-methyl-5-(phosphooxymethyl)pyrimidine. Aminoimidazole ribotide + S-Adenosyl-L-methionine <=> 4-Amino-2-methyl-5-(phosphooxymethyl)pyrimidine + 5'-Deoxyadenosine + L-Methionine + Formate + CO (R03472, EC 4.1.99.17). Catalysed by phosphomethylpyrimidine synthase: thiC (G5C33_02010).
(7) 4-Amino-2-methyl-5-(phosphooxymethyl)pyrimidine => 4-Amino-5-hydroxymethyl-2-methylpyrimidine diphosphate. ATP + 4-Amino-2-methyl-5-(phosphooxymethyl)pyrimidine <=> ADP + 4-Amino-5-hydroxymethyl-2-methylpyrimidine diphosphate (R04509, EC 2.7.4.7). Catalysed by hydroxymethylpyrimidine/phosphomethylpyrimidine kinase: thiD (G5C33_18660).
(8) 4-Amino-5-hydroxymethyl-2-methylpyrimidine diphosphate + 2-(2-Carboxy-4-methylthiazol-5-yl)ethyl phosphate => Thiamin monophosphate. 4-Amino-5-hydroxymethyl-2-methylpyrimidine diphosphate + 2-(2-Carboxy-4-methylthiazol-5-yl)ethyl phosphate <=> Thiamin monophosphate + Diphosphate + CO2 (R10712, EC 2.5.1.3). Catalysed by thiamine-phosphate pyrophosphorylase: G5C33_01260, thiE (G5C33_12520).
(9) Thiamin monophosphate => Thiamin diphosphate. ATP + Thiamin monophosphate <=> ADP + Thiamin diphosphate (R00617, EC 2.7.4.16). Catalysed by thiamine-monophosphate kinase: thiL (G5C33_04825).

Reaction sequence 2 (genes listed for only part of it):
(1) 5-(2-Hydroxyethyl)-4-methylthiazole => 4-Methyl-5-(2-phosphooxyethyl)thiazole. Reaction R04448. No gene is listed for this step.
(2) New starting compound: 4-Amino-5-hydroxymethyl-2-methylpyrimidine => 4-Amino-2-methyl-5-(phosphooxymethyl)pyrimidine. ATP + 4-Amino-5-hydroxymethyl-2-methylpyrimidine <=> ADP + 4-Amino-2-methyl-5-(phosphooxymethyl)pyrimidine (R03471, EC 2.7.1.49). Catalysed by hydroxymethylpyrimidine/phosphomethylpyrimidine kinase: thiD.
(3) 4-Amino-2-methyl-5-(phosphooxymethyl)pyrimidine => 4-Amino-5-hydroxymethyl-2-methylpyrimidine diphosphate. Reaction R04509 (thiD), as in step 7 of reaction sequence 1.
(4) 4-Amino-5-hydroxymethyl-2-methylpyrimidine diphosphate + 4-Methyl-5-(2-phosphooxyethyl)thiazole => Thiamin monophosphate. 4-Amino-5-hydroxymethyl-2-methylpyrimidine diphosphate + 4-Methyl-5-(2-phosphooxyethyl)thiazole <=> Diphosphate + Thiamin monophosphate (R03223, EC 2.5.1.3). Catalysed by thiamine-phosphate pyrophosphorylase: G5C33_01260, thiE.

Further reactions:
  Thiamin diphosphate => Thiamin triphosphate. Thiamin diphosphate + ADP <=> Thiamin triphosphate + AMP (R11319, EC 2.7.4.3). Catalysed by adenylate kinase: G5C33_16655.
  D-Glyceraldehyde 3-phosphate + Pyruvate => 1-Deoxy-D-xylulose 5-phosphate. Pyruvate + D-Glyceraldehyde 3-phosphate <=> 1-Deoxy-D-xylulose 5-phosphate + CO2 (R05636, EC 2.2.1.7). Catalysed by 1-deoxy-D-xylulose-5-phosphate synthase: dxs (G5C33_07295).
  [Enzyme]-cysteine + L-Cysteine => [Enzyme]-S-sulfanylcysteine. [Enzyme]-cysteine + L-Cysteine <=> [Enzyme]-S-sulfanylcysteine + L-Alanine (R07460, EC 2.8.1.7). Catalysed by cysteine desulfurase: G5C33_13380, G5C33_13385.

The pathway described above: Thiamine metabolism - Stakelama tenebrarum
KEGG pathway spzr00730
Class: Metabolism > Metabolism of cofactors and vitamins
